# Protein homeostasis > proteolysis > metallopeptidase activities > aminopeptidase activities > M1-class neutral/aromatic-hydroxyl amino acid aminopeptidase

Organism: Schrenkiella parvula
Source: MapMan bin assignment (PLAZA 5.0)

Genes assigned to this bin (3):
- Sp2g00910
- Sp6g30500
- Sp7g30840

Identifier: 19.4.5.6.5
Parent bin: Protein homeostasis > proteolysis > metallopeptidase activities > aminopeptidase activities
